One subsystem of 1816693.3 (emmamglass/ProbioticsAndWomensHealth), a genome-scale metabolic model of Bacillus massiliglaciei: 20 reactions and 29 genes.
The model file names no subsystems; reactions are grouped by the subsystem or pathway that their identifiers have in BiGG, VMH, KEGG or MetaCyc, so a group may be only a fragment of its pathway.
Identifiers like pasa:BAOM_4178 are KEGG genes, often of other species, which seem to stand in for this genome's matching genes.

- Shikimate + ATP <-> 3-phosphoshikimate + ADP + H+ in the cytosol. ATP:shikimate 3-phosphotransferase (EC 2.7.1.71), encoded by pasa:BAOM_4178.
- Phosphoenolpyruvate + 3-phosphoshikimate -> 5-O--1-Carboxyvinyl-3-phosphoshikimate + Phosphate in the cytosol. 3-Phosphoshikimate 1-Carboxyvinyltransferase (EC 2.5.1.19), encoded by emg:BBD33_02220 or pasa:BAOM_3523.
- 5-O--1-Carboxyvinyl-3-phosphoshikimate -> Phosphate + Chorismate in the cytosol. Chorismate Synthase (EC 4.2.3.5), encoded by bsj:UP17_15385.
- Chorismate -> Prephenate in the cytosol. Chorismate Mutase (EC 5.4.99.5), encoded by bmur:ABE28_014245 or bsj:UP17_17500 or bsj:UP17_18465.
- H+ + Prephenate -> Phenylpyruvate + H2O + CO2 in the cytosol. Prephenate Dehydratase (EC 4.2.1.51, 4.2.1.91), encoded by kus:B9G99_07950 or bbay:A4V04_08065 or pbut:DTO10_04355 or anx:ACH33_05130 or psee:FRP1_12395 or bfd:NCTC4823_02427.
- Oxaloacetate + Pretyrosine <-> L-Aspartate + Prephenate in the cytosol. L-arogenate:2-oxoglutarate aminotransferase (EC 2.6.1.57, 2.6.1.78), encoded by mdv:C5Q96_00430.
- NAD + Prephenate -> NADH + CO2 + p-hydroxyphenylpyruvate in the cytosol. Prephenate Dehydrogenase (EC 1.3.1.12), encoded by bsj:UP17_15365.
- L-Glutamine + Chorismate -> Pyruvate + L-Glutamate + H+ + Anthranilate in the cytosol. ANS (EC 4.1.3.27), encoded by pasa:BAOM_1504 or pasa:BAOM_1503.
- Anthranilate + PRPP -> PPi + H+ + N-5-phosphoribosyl-anthranilate in the cytosol. ANPRT (EC 2.4.2.18), encoded by daa:AKL17_1428 or pbut:DTO10_19785.
- N-5-phosphoribosyl-anthranilate <-> 1-(2-carboxyphenylamino)-1-deoxyribulose 5-phosphate in the cytosol. Pra Isomerase (EC 5.3.1.24), encoded by pasa:BAOM_1507.
- H+ + 1-(2-carboxyphenylamino)-1-deoxyribulose 5-phosphate -> Indoleglycerol phosphate + H2O + CO2 in the cytosol. 1-(2-Carboxyphenylamino)-1-deoxy-D-ribulose-5-phosphate (EC 4.1.1.48), encoded by pasa:BAOM_1506.
- Indoleglycerol phosphate <-> indol + Glyceraldehyde3-phosphate in the cytosol. (1S,2R)-1-C-(Indol-3-Yl)Glycerol 3-Phosphate D-Glyceraldehyde-3-Phosphate-Lyase (EC 4.1.2.8, 4.2.1.20), encoded by pasa:BAOM_1509 or pasa:BAOM_1508.
- L-Serine + indol -> L-Tryptophan + H2O in the cytosol. L-Serine hydro-lyase (adding indoleglycerol-phosphate) (EC 4.2.1.122, 4.2.1.20), encoded by pasa:BAOM_1509 or pasa:BAOM_1508.
- NH3 + Chorismate -> H2O + Pyruvate + H+ + Anthranilate in the cytosol. Chorismate Pyruvate-Lyase (Amino-Accepting; Anthranilate-Forming) (EC 4.1.3.27), encoded by pasa:BAOM_1504 or pasa:BAOM_1503.
- Pretyrosine + H+ -> L-Phenylalanine + H2O + CO2 in the cytosol. L-Arogenate hydro-lyase (decarboxylating) (EC 4.2.1.51, 4.2.1.91), encoded by kus:B9G99_07950 or bbay:A4V04_08065 or pbut:DTO10_04355 or anx:ACH33_05130 or psee:FRP1_12395 or bfd:NCTC4823_02427.
- NADP + Shikimate <-> 3-Dehydroshikimate + NADPH + H+ in the cytosol. Shikimate 5-Dehydrogenase (EC 1.1.1.25, 1.1.1.282), encoded by bsj:UP17_16870 or msu:MS0133 or ptp:RCA23_c30470.
- 3-Dehydroshikimate -> Protocatechuate + H2O in the cytosol. 3-Dehydroshikimate hydro-lyase (EC 4.2.1.118), encoded by bfa:Bfae_28960.
- 5-Dehydroquinate <-> H2O + 3-Dehydroshikimate in the cytosol. 3-DEHYDROQUINATE-DEHYDRATASE-RXN (EC 4.2.1.10), encoded by pasa:BAOM_3697.
- H2O + Phosphoenolpyruvate + D-Erythrose4-phosphate -> DAHP + Phosphate in the cytosol. Dahpsyn-Rxn.N (EC 2.5.1.54, 4.1.2.15), encoded by bsj:UP17_18465.
- DAHP -> 5-Dehydroquinate + Phosphate in the cytosol. 3-Dehydroquinate-Synthase-Rxn.D (EC 4.2.3.4), encoded by bsj:UP17_15380.

Subsystem: Phenylalanine, tyrosine and tryptophan biosynthesis